Pyruvate fermentation to lactate in Cucurbita maxima

Class: Fermentation. Proteins placed by automatic annotation (unreviewed entries).

Sub-pathway: (S)-lactate from pyruvate
Step 1 of 1: L-lactate dehydrogenase (EC 1.1.1.27). Genes: LOC111468835 (A0A6J1HYL4), LOC111491257 (A0A6J1K321)
  (S)-lactate + NAD(+) = pyruvate + NADH + H(+) [RHEA:23444]
